Organism: Oryza alta
Source: MapMan bin assignment (PLAZA 5.0)

Genes assigned to this bin (2):
- GWHGAZTO084892
- GWHGAZTO035953

MapMan bin: Chromatin organisation > nucleosome remodeling > SWR1 chromatin remodeling complex > SWR1/NuA4-complexes shared module > recruitment factor component SWC4
Identifier: 12.4.4.7.3
Parent bin: Chromatin organisation > nucleosome remodeling > SWR1 chromatin remodeling complex > SWR1/NuA4-complexes shared module
